A KEGG organism pathway
Organism: Lysobacter arenosi (Prokaryotes > Bacteria > other Gammaproteobacteria > Lysobacter)
Genes are placed on KEGG's reference pathway by orthology. The organism may not use every step.
Only part of this genome's gene assignments is listed here.

[Reaction sequence 1]
1. L-Methionine => S-Adenosyl-L-methionine. Orthophosphate + Diphosphate + S-Adenosyl-L-methionine <=> ATP + L-Methionine + H2O (R00177, EC 2.5.1.6). Catalysed by S-adenosylmethionine synthetase: HIV01_017610.
2. S-Adenosyl-L-methionine => S-Adenosyl-L-homocysteine. S-Adenosyl-L-methionine + DNA cytosine <=> S-Adenosyl-L-homocysteine + 5-Methylcytosine in DNA (R04858, EC 2.1.1.37). Catalysed by DNA (cytosine-5)-methyltransferase 1: dcm (HIV01_015730).
3. S-Adenosyl-L-homocysteine => L-Homocysteine. S-Adenosyl-L-homocysteine + H2O <=> Adenosine + L-Homocysteine (R00192, EC 3.13.2.1). Catalysed by adenosylhomocysteinase: HIV01_017605.
4. L-Serine + L-Homocysteine => L-Cystathionine. L-Serine + L-Homocysteine <=> L-Cystathionine + H2O (R01290, EC 4.2.1.22). Catalysed by cystathionine beta-synthase: HIV01_010405.

[Reaction sequence 2 (genes listed for only part of it)]
1. L-Aspartate => 4-Phospho-L-aspartate. ATP + L-Aspartate <=> ADP + 4-Phospho-L-aspartate (R00480, EC 2.7.2.4). Catalysed by bifunctional aspartokinase / homoserine dehydrogenase 1: thrA (HIV01_016885).
2. 4-Phospho-L-aspartate => L-Aspartate 4-semialdehyde. L-Aspartate 4-semialdehyde + Orthophosphate + NADP+ <=> 4-Phospho-L-aspartate + NADPH + H+ (R02291, EC 1.2.1.11). Catalysed by aspartate-semialdehyde dehydrogenase: HIV01_003095.
3. L-Aspartate 4-semialdehyde <=> L-Homoserine. L-Homoserine + NAD+ <=> L-Aspartate 4-semialdehyde + NADH + H+ (R01773, EC 1.1.1.3). Catalysed by homoserine dehydrogenase: HIV01_018005; bifunctional aspartokinase / homoserine dehydrogenase 1: thrA. Alternatively: L-Homoserine + NADP+ <=> L-Aspartate 4-semialdehyde + NADPH + H+ (R01775, EC 1.1.1.3). Catalysed by homoserine dehydrogenase: HIV01_018005; bifunctional aspartokinase / homoserine dehydrogenase 1: thrA.
4. L-Homoserine <=> O-Succinyl-L-homoserine. Succinyl-CoA + L-Homoserine <=> CoA + O-Succinyl-L-homoserine (R01777, EC 2.3.1.46). Catalysed by homoserine O-acetyltransferase/O-succinyltransferase: HIV01_003535, HIV01_017995.
5. O-Succinyl-L-homoserine => L-Cystathionine. O-Succinyl-L-homoserine + L-Cysteine <=> L-Cystathionine + Succinate (R03260, EC 2.5.1.48). Catalysed by cystathionine gamma-synthase: HIV01_018000.
6. From the product of step 3: L-Homoserine => O-Phospho-L-homoserine. ATP + L-Homoserine <=> ADP + O-Phospho-L-homoserine (R01771, EC 2.7.1.39). Catalysed by homoserine kinase: HIV01_016880.
7. O-Phospho-L-homoserine => L-Cystathionine. Reaction R13363.
8. L-Cystathionine => L-Homocysteine. Reaction R01286.
9. L-Homocysteine => L-Methionine. 5-Methyltetrahydrofolate + L-Homocysteine <=> Tetrahydrofolate + L-Methionine (R00946, EC 2.1.1.13). Catalysed by 5-methyltetrahydrofolate--homocysteine methyltransferase: metH (HIV01_003940), HIV01_003945. Alternatively: 5-Methyltetrahydropteroyltri-L-glutamate + L-Homocysteine <=> Tetrahydropteroyltri-L-glutamate + L-Methionine (R04405, EC 2.1.1.14). Catalysed by 5-methyltetrahydropteroyltriglutamate--homocysteine methyltransferase: metE (HIV01_017345).

[Reaction sequence 3 (genes listed for only part of it)]
1. L-Methionine => S-Adenosyl-L-methionine. Reaction R00177 (HIV01_017610), as in step 1 of reaction sequence 1.
2. S-Adenosyl-L-methionine => S-Adenosylmethioninamine. S-Adenosyl-L-methionine + H+ <=> S-Adenosylmethioninamine + CO2 (R00178, EC 4.1.1.50). Catalysed by S-adenosylmethionine decarboxylase: speD (HIV01_010465).
3. S-Adenosylmethioninamine => 5'-Methylthioadenosine. S-Adenosylmethioninamine + Putrescine <=> 5'-Methylthioadenosine + Spermidine (R01920, EC 2.5.1.16). Catalysed by spermidine synthase: speE (HIV01_014940).
4. 5'-Methylthioadenosine => 5-Methylthio-D-ribose. Reaction R01401.
5. 5-Methylthio-D-ribose => S-Methyl-5-thio-D-ribose 1-phosphate. Reaction R04143.
Alternative to steps 4-5: 5'-Methylthioadenosine => S-Methyl-5-thio-D-ribose 1-phosphate. 5'-Methylthioadenosine + Orthophosphate <=> Adenine + S-Methyl-5-thio-D-ribose 1-phosphate (R01402, EC 2.4.2.28). Catalysed by purine-nucleoside/S-methyl-5'-thioadenosine phosphorylase / adenosine deaminase: pgeF (HIV01_009730).
6. S-Methyl-5-thio-D-ribose 1-phosphate <=> S-Methyl-5-thio-D-ribulose 1-phosphate (R04420, EC 5.3.1.23). Catalysed by methylthioribose-1-phosphate isomerase: mtnA (HIV01_003775).
7. S-Methyl-5-thio-D-ribulose 1-phosphate => 2,3-Diketo-5-methylthiopentyl-1-phosphate. S-Methyl-5-thio-D-ribulose 1-phosphate <=> 2,3-Diketo-5-methylthiopentyl-1-phosphate + H2O (R07392, EC 4.2.1.109). Catalysed by methylthioribulose-1-phosphate dehydratase: HIV01_002625.
8. 2,3-Diketo-5-methylthiopentyl-1-phosphate => 2-Hydroxy-3-keto-5-methylthiopentenyl-1-phosphate. Reaction R07393.
9. 2-Hydroxy-3-keto-5-methylthiopentenyl-1-phosphate => 1,2-Dihydroxy-5-(methylthio)pent-1-en-3-one. Reaction R07394.
Alternative to steps 8-9: 2,3-Diketo-5-methylthiopentyl-1-phosphate => 1,2-Dihydroxy-5-(methylthio)pent-1-en-3-one. 2,3-Diketo-5-methylthiopentyl-1-phosphate + H2O <=> 1,2-Dihydroxy-5-(methylthio)pent-1-en-3-one + Orthophosphate (R07395, EC 3.1.3.77). Catalysed by enolase-phosphatase E1: mtnC (HIV01_002615).
10. 1,2-Dihydroxy-5-(methylthio)pent-1-en-3-one => 4-Methylthio-2-oxobutanoic acid. 1,2-Dihydroxy-5-(methylthio)pent-1-en-3-one + Oxygen <=> 4-Methylthio-2-oxobutanoic acid + Formate (R07364, EC 1.13.11.54). Catalysed by 1,2-dihydroxy-3-keto-5-methylthiopentene dioxygenase: HIV01_002620.
11. 4-Methylthio-2-oxobutanoic acid => L-Methionine. Reaction R07396 or R12507.

[Further reactions]
L-Cystathionine <=> L-Cysteine. L-Cystathionine + H2O <=> L-Cysteine + Ammonia + 2-Oxobutanoate (R01001, EC 4.4.1.1). Catalysed by cystathionine gamma-lyase: HIV01_010390.
O-Acetyl-L-serine + Hydrogen sulfide => L-Cysteine. O-Acetyl-L-serine + Hydrogen sulfide <=> L-Cysteine + Acetate (R00897, EC 2.5.1.47). Catalysed by cysteine synthase: cysK (HIV01_000310), cysK (HIV01_017430).
5'-S-Methyl-5'-thioinosine => S-Methyl-5-thio-D-ribose 1-phosphate. 5'-S-Methyl-5'-thioinosine + Orthophosphate <=> Hypoxanthine + S-Methyl-5-thio-D-ribose 1-phosphate (R09668, EC 2.4.2.44). Catalysed by 5'-methylthioinosine phosphorylase: HIV01_002115.
1,2-Dihydroxy-5-(methylthio)pent-1-en-3-one => 3-(Methylthio)propanoate. 1,2-Dihydroxy-5-(methylthio)pent-1-en-3-one + Oxygen <=> 3-(Methylthio)propanoate + Formate + CO (R07363, EC 1.13.11.53). Catalysed by 1,2-dihydroxy-3-keto-5-methylthiopentene dioxygenase: HIV01_002620.
L-Homoserine => O-Acetyl-L-homoserine. Acetyl-CoA + L-Homoserine <=> CoA + O-Acetyl-L-homoserine (R01776, EC 2.3.1.31). Catalysed by homoserine O-acetyltransferase/O-succinyltransferase: HIV01_003535, HIV01_017995.
O-Acetyl-L-homoserine => L-Homocysteine. O-Acetyl-L-homoserine + Thiosulfate + Thioredoxin + H+ <=> L-Homocysteine + Sulfite + Thioredoxin disulfide + Acetate (R02026). Catalysed by cystathionine gamma-synthase: HIV01_018000.
O-Acetyl-L-homoserine => L-Cystathionine. O-Acetyl-L-homoserine + L-Cysteine <=> L-Cystathionine + Acetate (R03217, EC 2.5.1.48). Catalysed by cystathionine gamma-synthase: HIV01_018000.
O-Succinyl-L-homoserine => 2-Oxobutanoate. O-Succinyl-L-homoserine + H2O <=> 2-Oxobutanoate + Succinate + Ammonia (R00999, EC 2.5.1.48). Catalysed by cystathionine gamma-synthase: HIV01_018000.
2-Oxobutanoate <=> (S)-2-Aminobutanoate. (S)-2-Aminobutanoate + 2-Oxoglutarate <=> 2-Oxobutanoate + L-Glutamate (R10991, EC 2.6.1.42). Catalysed by branched-chain amino acid aminotransferase: HIV01_016850, HIV01_017585.
(S)-2-Aminobutanoate => gamma-L-Glutamyl-L-2-aminobutyrate. ATP + L-Glutamate + (S)-2-Aminobutanoate <=> ADP + Orthophosphate + gamma-L-Glutamyl-L-2-aminobutyrate (R10993, EC 6.3.2.2). Catalysed by glutamate---cysteine ligase: HIV01_015535.
O-Succinyl-L-homoserine => L-Homocysteine. O-Succinyl-L-homoserine + Hydrogen sulfide <=> L-Homocysteine + Succinate (R01288, EC 2.5.1.48). Catalysed by cystathionine gamma-synthase: HIV01_018000.
L-Cysteine <=> Pyruvate. L-Cysteine + H2O <=> Hydrogen sulfide + Pyruvate + Ammonia (R00782, EC 4.4.1.1). Catalysed by cystathionine gamma-lyase: HIV01_010390.
3-Sulfino-L-alanine => 3-Sulfinylpyruvate. 3-Sulfino-L-alanine + 2-Oxoglutarate <=> 3-Sulfinylpyruvate + L-Glutamate (R02619, EC 2.6.1.1). Catalysed by aspartate aminotransferase: HIV01_008630.
Mercaptopyruvate => Pyruvate. Mercaptopyruvate + Thioredoxin <=> Hydrogen sulfide + Pyruvate + Thioredoxin disulfide (R03105, EC 2.8.1.2). Catalysed by thiosulfate/3-mercaptopyruvate sulfurtransferase: HIV01_007195.
L-Cysteine <=> Mercaptopyruvate. L-Cysteine + 2-Oxoglutarate <=> Mercaptopyruvate + Glutamate (R00896, EC 2.6.1.1). Catalysed by aspartate aminotransferase: HIV01_008630.
L-Cysteate <=> 3-Sulfopyruvate. L-Cysteate + 2-Oxoglutarate <=> 3-Sulfopyruvate + L-Glutamate (R02433, EC 2.6.1.1). Catalysed by aspartate aminotransferase: HIV01_008630.
L-Cysteine <=> D-Cysteine (R00903, EC 5.1.1.10). Catalysed by amino-acid racemase: HIV01_013770.
L-Cystine => Thiocysteine. L-Cystine + H2O <=> Pyruvate + Ammonia + Thiocysteine (R02408, EC 4.4.1.1). Catalysed by cystathionine gamma-lyase: HIV01_010390.
L-Serine => Dehydroalanine. L-Serine <=> Dehydroalanine + H2O (R00590, EC 4.3.1.17). Catalysed by L-serine dehydratase: HIV01_000005.
O-Phospho-L-serine <=> 3-Phosphonooxypyruvate. O-Phospho-L-serine + 2-Oxoglutarate <=> 3-Phosphonooxypyruvate + L-Glutamate (R04173, EC 2.6.1.52). Catalysed by phosphoserine aminotransferase: serC (HIV01_005860).
3-Phosphonooxypyruvate <=> 3-Phospho-D-glycerate. 3-Phospho-D-glycerate + NAD+ <=> 3-Phosphonooxypyruvate + NADH + H+ (R01513, EC 1.1.1.95). Catalysed by D-3-phosphoglycerate dehydrogenase / 2-oxoglutarate reductase: serA (HIV01_006900).
O-Phospho-L-serine => L-Cysteine. O-Phospho-L-serine + Hydrogen sulfide <=> L-Cysteine + Orthophosphate (R07274, EC 2.5.1.47). Catalysed by cysteine synthase: cysK.
L-Methionine S-oxide => L-Methionine. L-Methionine + Thioredoxin disulfide + H2O <=> L-Methionine S-oxide + Thioredoxin (R02025, EC 1.8.4.14). Catalysed by L-methionine (R)-S-oxide reductase: HIV01_016480.
(2R)-3-Sulfolactate <=> 3-Sulfopyruvate. (2R)-3-Sulfolactate + NAD+ <=> 3-Sulfopyruvate + NADH + H+ (R07136, EC 1.1.1.37). Catalysed by malate dehydrogenase: HIV01_008625.

The pathway described above: Cysteine and methionine metabolism - Lysobacter arenosi
KEGG pathway lare00270
Class: Metabolism > Amino acid metabolism

[Modules complete in this genome]
Methionine degradation (M00035)
Cysteine biosynthesis, homocysteine + serine => cysteine (M00338)
